Organism: Chryseobacterium manosquense. Proteins placed by automatic annotation (unreviewed entries).

Member: 3-hydroxyacyl-CoA dehydrogenase (EC 1.1.1.35). Genes: H0S70_04200 (A0A7H1DYX7)
  a (3S)-3-hydroxyacyl-CoA + NAD(+) = a 3-oxoacyl-CoA + NADH + H(+) [RHEA:22432]

Pathway: fatty acid beta-oxidation (lipid metabolism) in Chryseobacterium manosquense.
